Organism: Ancylobacter pratisalsi DSM 102029, genome GCF_010669125.1 (Alphaproteobacteria); 13 of 14 orthologous groups of one pathway present.

- GlnS, Glutamyl-tRNA synthetase (COG0008; EC 6.1.1.17): G3A50_RS03345 (WP_163073939.1, 458 aa), G3A50_RS14965 (WP_163076011.1, 292 aa), G3A50_RS19715 (WP_163076823.1, 478 aa)
- HemL, Glutamate-1-semialdehyde aminotransferase (COG0001; EC 5.4.3.8): G3A50_RS04160 (WP_163074081.1, 459 aa)
- HemB, Delta-aminolevulinic acid dehydratase (porphobilinogen synthase) (COG0113; EC 4.2.1.24): G3A50_RS20895 (WP_163077030.1, 353 aa)
- HemC, Porphobilinogen deaminase (COG0181; EC 2.5.1.61): G3A50_RS05725 (WP_163074360.1, 309 aa)
- HemD, Uroporphyrinogen-III synthase (COG1587; EC 4.2.1.75): G3A50_RS05720 (WP_163077328.1, 234 aa)
- HemE, Uroporphyrinogen-III decarboxylase (COG0407; EC 4.1.1.37): G3A50_RS10125 (WP_281355849.1, 343 aa)
- HemF, Coproporphyrinogen III oxidase, oxygen-dependent (COG0408; EC 1.3.3.3): G3A50_RS02980 (WP_163077241.1, 294 aa)
- HemN, Coproporphyrinogen III oxidase, SAM-dependent (COG0635; EC 1.3.98.3): G3A50_RS09990 (WP_163075152.1, 392 aa), G3A50_RS12805 (WP_163075638.1, 439 aa)
- FldA, Protoporphyrinogen IX dehydrogenase (menaquionone) (COG0716; EC 1.3.5.3): G3A50_RS05075 (WP_163074244.1, 735 aa), G3A50_RS14030 (WP_163075846.1, 198 aa)
- HemY, Protoporphyrinogen IX oxidase (COG1232; EC 1.3.3.4): G3A50_RS20555 (WP_163076973.1, 428 aa)
- HemJ, Protoporphyrinogen oxidase HemJ (COG1981; EC 1.3.99.-): G3A50_RS10130 (WP_163075177.1, 141 aa)
- HemH, Protoheme ferro-lyase (ferrochelatase) (COG0276; EC 4.99.1.1): G3A50_RS09785 (WP_163075116.1, 357 aa)
- CysG2, Siroheme synthase (precorrin-2 oxidase/ferrochelatase domain) (COG1648; EC 1.3.1.76): G3A50_RS12345 (WP_170308669.1, 486 aa)
Not found in this genome: HemA (COG0373)

Pathway or system: Heme biosynthesis.
